Organism: Chryseobacterium fistulae. Proteins placed by automatic annotation (unreviewed entries).

Sub-pathway: L-glutamate from L-proline
Step 2 of 2: L-glutamate gamma-semialdehyde dehydrogenase (EC 1.2.1.88). Genes: rocA (CHRY9393_00538, A0A6N4XQ37)
  L-glutamate 5-semialdehyde + NAD(+) + H2O = L-glutamate + NADH + 2 H(+) [RHEA:30235]

Pathway: L-proline degradation into L-glutamate (amino-acid degradation) in Chryseobacterium fistulae.
